Organism: Nicotiana tabacum. Proteins placed by automatic annotation (unreviewed entries).

Other members. Genes: LOC107762451 (A0A1S3X913), LOC107777556 (A0A1S3YM60)

Pathway: FAD biosynthesis (cofactor biosynthesis) in Nicotiana tabacum.
